Organism: Mus musculus (translated from human by orthology)
Evidence: text mining, prediction, high-throughput screens or automatic expansion of pathway diagrams; not curated as such by hand

Text-mined or predicted regulation:
- Gsk3b (Glycogen synthase kinase-3 beta) acts on [this gene product] [REACH, Sparser; PMID 28656016, 29992949, 30849994, 32662822]
- Lamp1 (Lysosome-associated membrane glycoprotein 1) acts on [this gene product] [Sparser; PMID 33568192]
- Sqstm1 (Sequestosome-1) acts on [this gene product] [REACH; PMID 34405859]
- Transcription factors without a cited paper, each regulates transcription of [this gene product]: Arid3a, Bcl6, Bhlhe40, Ebf1, Elf1, Epas1, Etv1, Etv4, Fli1, Gabpa, Hmgn3, Irf2, Kdm5b, Klf5, Maz, Myc, Mycn, Neurod1, Nfatc1, Nfkb1, Rbpj, Six5, Smad1, Sox9, Sp1, Sp4, Srebf1, Stat5a, Tbx21, Tfap4, Tfdp1, Yy1, Zbtb7a, Zeb1, Zhx2, Zkscan1, Znf207 [ReMap, DoRothEA confidence D]; Cebpa [JASPAR, PAZAR, DoRothEA confidence C]; Cebpd, Rxra [HOCOMOCO, ReMap, DoRothEA confidence C]; Ctbp2, Max, Nrf1 [ENCODE-distal]; Ctcf [HOCOMOCO, PAZAR, ReMap, DoRothEA confidence B]; E2f4, Egr1, Ets1, Foxa1, Foxp1, Gata2, Mitf, Spi1 [PAZAR, DoRothEA confidence D]; Hnf4a, Tfap2c [HOCOMOCO, PAZAR, DoRothEA confidence C]; Pax5 [ENCODE-proximal, ReMap, DoRothEA confidence D]; Rara, Tcf3 [ARACNe-GTEx, ReMap, DoRothEA confidence C]; Stat1, Znf263 [PAZAR, ReMap, DoRothEA confidence B]

Target: Tfeb
Identifier: D3YZM7